Organism: Cyanidioschyzon merolae
Source: MapMan bin assignment (Mercator4 X4, Ensembl Plants 39)

Genes assigned to this bin (7):
- CYME_CME116C (similar to (N6-adenosine)-methyltransferase)
- CYME_CMG025C (unknown RNA binding protein)
- CYME_CMH026C (similar to (N6-adenosine)-methyltransferase)
- CYME_CMH202C (probable isoprenylcysteine methyltransferase)
- CYME_CMN313C (similar to histone methyltransferase Set2p)
- CYME_CMR026C (probable DNA (cytosine-5)-methyltransferase 3)
- CYME_CMT369C (similar to O-demethylpuromycin-O-methyltransferase)

MapMan bin: Enzyme classification > EC_2 transferases > EC_2 > 1 transferase transferring one-carbon group
Identifier: 50.2.1
Parent bin: Enzyme classification > EC_2 transferases
